L-isoleucine biosynthesis in Cryptococcus neoformans

Class: Amino-acid biosynthesis. Proteins placed by automatic annotation (unreviewed entries).

Sub-pathway: L-isoleucine from 2-oxobutanoate
Step 1 of 4: acetolactate synthase (EC 2.2.1.6). Genes: Q96VZ6
  2 pyruvate + H(+) = (2S)-2-acetolactate + CO2 [RHEA:25249]
Step 2 of 4: ketol-acid reductoisomerase (NADP(+)) (EC 1.1.1.86); ketol-acid reductoisomerase [NAD(P)(+)] (EC 1.1.1.383). Genes: Q96VZ5
  (2R)-2,3-dihydroxy-3-methylbutanoate + NADP(+) = (2S)-2-acetolactate + NADPH + H(+) [RHEA:22068]
  (2R,3R)-2,3-dihydroxy-3-methylpentanoate + NADP(+) = (S)-2-ethyl-2-hydroxy-3-oxobutanoate + NADPH + H(+) [RHEA:13493]
